Protein glycosylation in Desmodus rotundus

Class: Protein modification. Proteins placed by automatic annotation (unreviewed entries).

Member: alpha-1,3-mannosyl-glycoprotein 2-beta-N-acetylglucosaminyltransferase (EC 2.4.1.101). Genes: K9IKW5
  N(4)-(alpha-D-Man-(1->3)-[alpha-D-Man-(1->3)-[alpha-D-Man-(1->6)]-alpha-D-Man-(1->6)]-beta-D-Man-(1->4)-beta-D-GlcNAc-(1->4)-beta-D-GlcNAc)-L-asparaginyl-[protein] (N-glucan mannose isomer 5A1,2) + UDP-N-acetyl-alpha-D-glucosamine = N(4)-{beta-D-GlcNAc-(1->2)-alpha-D-Man-(1->3)-[alpha-D-Man-(1->3)-[alpha-D-Man-(1->6)]-alpha-D-Man-(1->6)]-beta-D-Man-(1->4)-beta-D-GlcNAc-(1->4)-beta-D-GlcNAc}-L-asparaginyl-[protein] + UDP + H(+) [RHEA:11456]
Member: alpha-1,6-mannosyl-glycoprotein 2-beta-N-acetylglucosaminyltransferase (EC 2.4.1.143). Genes: K9ISJ1
  an N(4)-{beta-D-GlcNAc-(1->2)-alpha-D-Man-(1->3)-[alpha-D-Man-(1->6)]-beta-D-Man-(1->4)-beta-D-GlcNAc-(1->4)-beta-D-GlcNAc}-L-asparaginyl-[protein] + UDP-N-acetyl-alpha-D-glucosamine = N(4)-{beta-D-GlcNAc-(1->2)-alpha-D-Man-(1->3)-[beta-D-GlcNAc-(1->2)-alpha-D-Man-(1->6)]-beta-D-Man-(1->4)-beta-D-GlcNAc-(1->4)-beta-D-GlcNAc}-L-asparaginyl-[protein] + UDP + H(+) [RHEA:12941]
Member: glycoprotein 6-alpha-L-fucosyltransferase (EC 2.4.1.68). Genes: K9IME1
  N(4)-{beta-D-GlcNAc-(1->2)-alpha-D-Man-(1->3)-[beta-D-GlcNAc-(1->2)-alpha-D-Man-(1->6)]-beta-D-Man-(1->4)-beta-D-GlcNAc-(1->4)-beta-D-GlcNAc}-L-asparaginyl-[protein] + GDP-beta-L-fucose = an N(4)-{beta-D-GlcNAc-(1->2)-alpha-D-Man-(1->3)-[beta-D-GlcNAc-(1->2)-alpha-D-Man-(1->6)]-beta-D-Man-(1->4)-beta-D-GlcNAc-(1->4)-[alpha-L-Fuc-(1->6)]-beta-D-GlcNAc}-L-asparaginyl-[protein] + GDP + H(+) [RHEA:12985]
Member: UDP-N-acetylglucosamine--dolichyl-phosphate N-acetylglucosaminephosphotransferase (EC 2.7.8.15). Genes: K9IJJ0
  a di-trans,poly-cis-dolichyl phosphate + UDP-N-acetyl-alpha-D-glucosamine = an N-acetyl-alpha-D-glucosaminyl-diphospho-di-trans,poly-cis-dolichol + UMP [RHEA:13289]
Member: dolichyldiphosphatase (EC 3.6.1.43). Genes: K9IZ54
  a di-trans,poly-cis-dolichyl diphosphate + H2O = a di-trans,poly-cis-dolichyl phosphate + phosphate + H(+) [RHEA:14385]
Member: xylosylprotein 4-beta-galactosyltransferase (EC 2.4.1.133). Genes: K9IZW7
  3-O-(beta-D-xylosyl)-L-seryl-[protein] + UDP-alpha-D-galactose = 3-O-(beta-D-galactosyl-(1->4)-beta-D-xylosyl)-L-seryl-[protein] + UDP + H(+) [RHEA:15297]
Member: N-acetylgalactosaminide beta-1,3-galactosyltransferase (EC 2.4.1.122). Genes: K9J0F4
  an N-acetyl-alpha-D-galactosaminyl derivative + UDP-alpha-D-galactose = a beta-D-galactosyl-(1->3)-N-acetyl-alpha-D-galactosaminyl derivative + UDP + H(+) [RHEA:15621]
  a 3-O-[N-acetyl-alpha-D-galactosaminyl]-L-seryl-[protein] + UDP-alpha-D-galactose = a 3-O-[beta-D-galactosyl-(1->3)-N-acetyl-alpha-D-galactosaminyl]-L-seryl-[protein] + UDP + H(+) [RHEA:56200]
  a 3-O-[N-acetyl-alpha-D-galactosaminyl]-L-threonyl-[protein] + UDP-alpha-D-galactose = a 3-O-[beta-D-galactosyl-(1->3)-N-acetyl-alpha-D-galactosaminyl]-L-threonyl-[protein] + UDP + H(+) [RHEA:56196]
Member: alpha-1,6-mannosyl-glycoprotein 6-beta-N-acetylglucosaminyltransferase (EC 2.4.1.155). Genes: K9IMN4, K9IZH6
  N(4)-{beta-D-GlcNAc-(1->2)-[beta-D-GlcNAc-(1->4)]-alpha-D-Man-(1->3)-[beta-D-GlcNAc-(1->2)-alpha-D-Man-(1->6)]-beta-D-Man-(1->4)-beta-D-GlcNAc-(1->4)-beta-D-GlcNAc}-L-asparaginyl-[protein] + UDP-N-acetyl-alpha-D-glucosamine = N(4)-{beta-D-GlcNAc-(1->2)-[beta-D-GlcNAc-(1->4)]-alpha-D-Man-(1->3)-[beta-D-GlcNAc-(1->2)-[beta-D-GlcNAc-(1->6)]-alpha-D-Man-(1->6)]-beta-D-Man-(1->4)-beta-D-GlcNAc-(1->4)-beta-D-GlcNAc}-L-asparaginyl-[protein] + UDP + H(+) [RHEA:16921]
Member: dolichyl-phosphate-mannose--protein mannosyltransferase (EC 2.4.1.109). Genes: K9INL5
  a di-trans,poly-cis-dolichyl beta-D-mannosyl phosphate + L-seryl-[protein] = 3-O-(alpha-D-mannosyl)-L-seryl-[protein] + a di-trans,poly-cis-dolichyl phosphate + H(+) [RHEA:17377]
  a di-trans,poly-cis-dolichyl beta-D-mannosyl phosphate + L-threonyl-[protein] = 3-O-(alpha-D-mannosyl)-L-threonyl-[protein] + a di-trans,poly-cis-dolichyl phosphate + H(+) [RHEA:53396]
Member: N-acetyllactosamine synthase (EC 2.4.1.90); beta-N-acetylglucosaminylglycopeptide beta-1,4-galactosyltransferase (EC 2.4.1.38). Genes: K9IJC4, K9IJH9
  N-acetyl-D-glucosamine + UDP-alpha-D-galactose = beta-D-galactosyl-(1->4)-N-acetyl-D-glucosamine + UDP + H(+) [RHEA:17745]
  an N-acetyl-beta-D-glucosaminyl derivative + UDP-alpha-D-galactose = a beta-D-galactosyl-(1->4)-N-acetyl-beta-D-glucosaminyl derivative + UDP + H(+) [RHEA:22932]
  a beta-D-glucosylceramide + UDP-alpha-D-galactose = a beta-D-galactosyl-(1->4)-beta-D-glucosyl-(1<->1)-ceramide + UDP + H(+) [RHEA:62552]
  a neolactoside IV(3)-beta-GlcNAc-nLc4Cer + UDP-alpha-D-galactose = a neolactoside nLc6Cer + UDP + H(+) [RHEA:62548]
Member: N-acetyllactosamine synthase (EC 2.4.1.90); neolactotriaosylceramide beta-1,4-galactosyltransferase (EC 2.4.1.275); beta-N-acetylglucosaminylglycopeptide beta-1,4-galactosyltransferase (EC 2.4.1.38). Genes: K9IXL2
  N-acetyl-D-glucosamine + UDP-alpha-D-galactose = beta-D-galactosyl-(1->4)-N-acetyl-D-glucosamine + UDP + H(+) [RHEA:17745]
  a beta-D-GlcNAc-(1->3)-beta-D-Gal-(1->4)-beta-D-Glc-(1<->1)-Cer(d18:1(4E)) + UDP-alpha-D-galactose = a neolactoside nLc4Cer(d18:1(4E)) + UDP + H(+) [RHEA:31499]
  an N-acetyl-beta-D-glucosaminyl derivative + UDP-alpha-D-galactose = a beta-D-galactosyl-(1->4)-N-acetyl-beta-D-glucosaminyl derivative + UDP + H(+) [RHEA:22932]
  a neolactoside IV(3)-beta-GlcNAc-nLc4Cer + UDP-alpha-D-galactose = a neolactoside nLc6Cer + UDP + H(+) [RHEA:62548]
  a beta-D-glucosylceramide + UDP-alpha-D-galactose = a beta-D-galactosyl-(1->4)-beta-D-glucosyl-(1<->1)-ceramide + UDP + H(+) [RHEA:62552]
Member: dolichyl-phosphate beta-D-mannosyltransferase (EC 2.4.1.83). Genes: K9IHA9
  a di-trans,poly-cis-dolichyl phosphate + GDP-alpha-D-mannose = a di-trans,poly-cis-dolichyl beta-D-mannosyl phosphate + GDP [RHEA:21184]
Member: dolichyl-diphosphooligosaccharide--protein glycotransferase (EC 2.4.99.18). Genes: K9IN16
  a di-trans,poly-cis-dolichyl diphosphooligosaccharide + L-asparaginyl-[protein] = N(4)-(oligosaccharide-(1->4)-N-acetyl-beta-D-glucosaminyl-(1->4)-N-acetyl-beta-D-glucosaminyl)-L-asparaginyl-[protein] + a di-trans,poly-cis-dolichyl diphosphate + H(+) [RHEA:22980]
Member: galactosylgalactosylxylosylprotein 3-beta-glucuronosyltransferase (EC 2.4.1.135). Genes: K9J252
  3-O-(beta-D-galactosyl-(1->3)-beta-D-galactosyl-(1->4)-beta-D-xylosyl)-L-seryl-[protein] + UDP-alpha-D-glucuronate = 3-O-(beta-D-GlcA-(1->3)-beta-D-Gal-(1->3)-beta-D-Gal-(1->4)-beta-D-Xyl)-L-seryl-[protein] + UDP + H(+) [RHEA:24168]
Member: GDP-Man:Man3GlcNAc2-PP-dolichol alpha-1,2-mannosyltransferase (EC 2.4.1.131). Genes: K9ILE8
  an alpha-D-Man-(1->3)-[alpha-D-Man-(1->6)]-beta-D-Man-(1->4)-beta-D-GlcNAc-(1->4)-alpha-D-GlcNAc-diphospho-di-trans,poly-cis-dolichol + 2 GDP-alpha-D-mannose = an alpha-D-Man-(1->2)-alpha-D-Man-(1->2)-alpha-D-Man-(1->3)-[alpha-D-Man-(1->6)]-beta-D-Man-(1->4)-beta-D-GlcNAc-(1->4)-alpha-D-GlcNAc-diphospho-di-trans,poly-cis-dolichol + 2 GDP + 2 H(+) [RHEA:29523]
Member: dolichyl-P-Man:Man5GlcNAc2-PP-dolichol alpha-1,3-mannosyltransferase (EC 2.4.1.258). Genes: K9IKS1
  an alpha-D-Man-(1->2)-alpha-D-Man-(1->2)-alpha-D-Man-(1->3)-[alpha-D-Man-(1->6)]-beta-D-Man-(1->4)-beta-D-GlcNAc-(1->4)-alpha-D-GlcNAc-diphospho-di-trans,poly-cis-dolichol + a di-trans,poly-cis-dolichyl beta-D-mannosyl phosphate = an alpha-D-Man-(1->2)-alpha-D-Man-(1->2)-alpha-D-Man-(1->3)-[alpha-D-Man-(1->3)-alpha-D-Man-(1->6)]-beta-D-Man-(1->4)-beta-D-GlcNAc-(1->4)-alpha-D-GlcNAc-diphospho-di-trans,poly-cis-dolichol + a di-trans,poly-cis-dolichyl phosphate + H(+) [RHEA:29527]
Member: dolichyl-P-Man:Man7GlcNAc2-PP-dolichol alpha-1,6-mannosyltransferase (EC 2.4.1.260). Genes: K9IKK8
  an alpha-D-Man-(1->2)-alpha-D-Man-(1->2)-alpha-D-Man-(1->3)-[alpha-D-Man-(1->2)-alpha-D-Man-(1->3)-alpha-D-Man-(1->6)]-beta-D-Man-(1->4)-beta-D-GlcNAc-(1->4)-alpha-D-GlcNAc-diphospho-di-trans,poly-cis-dolichol + a di-trans,poly-cis-dolichyl beta-D-mannosyl phosphate = an alpha-D-Man-(1->2)-alpha-D-Man-(1->2)-alpha-D-Man-(1->3)-[alpha-D-Man-(1->2)-alpha-D-Man-(1->3)-[alpha-D-Man-(1->6)]-alpha-D-Man-(1->6)]-beta-D-Man-(1->4)-beta-D-GlcNAc-(1->4)-alpha-D-GlcNAc-diphospho-di-trans,poly-cis-dolichol + a di-trans,poly-cis-dolichyl phosphate + H(+) [RHEA:29535]
Member: dolichyl-P-Glc:Man9GlcNAc2-PP-dolichol alpha-1,3-glucosyltransferase (EC 2.4.1.267). Genes: K9IYB2
  an alpha-D-Man-(1->2)-alpha-D-Man-(1->2)-alpha-D-Man-(1->3)-[alpha-D-Man-(1->2)-alpha-D-Man-(1->3)-[alpha-D-Man-(1->2)-alpha-D-Man-(1->6)]-alpha-D-Man-(1->6)]-beta-D-Man-(1->4)-beta-D-GlcNAc-(1->4)-alpha-D-GlcNAc-diphospho-di-trans,poly-cis-dolichol + a di-trans,poly-cis-dolichyl beta-D-glucosyl phosphate = an alpha-D-Glc-(1->3)-alpha-D-Man-(1->2)-alpha-D-Man-(1->2)-alpha-D-Man-(1->3)-[alpha-D-Man-(1->2)-alpha-D-Man-(1->3)-[alpha-D-Man-(1->2)-alpha-D-Man-(1->6)]-alpha-D-Man-(1->6)]-beta-D-Man-(1->4)-beta-D-GlcNAc-(1->4)-alpha-D-GlcNAc-diphospho-di-trans,poly-cis-dolichol + a di-trans,poly-cis-dolichyl phosphate + H(+) [RHEA:30635]
Member: glucosylceramide beta-1,4-galactosyltransferase (EC 2.4.1.274). Genes: K9IJZ1
  a beta-D-glucosyl-(1<->1')-N-acylsphing-4-enine + UDP-alpha-D-galactose = a beta-D-Gal-(1->4)-beta-D-Glc-(1<->1)-Cer(d18:1(4E)) + UDP + H(+) [RHEA:31495]
Member. Genes: K9IJS8
  3-O-[beta-D-Xyl-(1->4)-Rib-ol-P-Rib-ol-P-3-beta-D-GalNAc-(1->3)-beta-D-GlcNAc-(1->4)-(O-6-P-alpha-D-Man)]-Thr-[protein] + UDP-alpha-D-glucuronate = 3-O-[beta-D-GlcA-(1->3)-beta-D-Xyl-(1->4)-Rib-ol-P-Rib-ol-P-3-beta-D-GalNAc-(1->3)-beta-D-GlcNAc-(1->4)-(O-6-P-alpha-D-Man)]-Thr-[protein] + UDP + H(+) [RHEA:46860]
Member: polypeptide N-acetylgalactosaminyltransferase (EC 2.4.1.41). Genes: K9ILE9, K9ILP4, K9IM31, K9IM77, K9IUP7, K9IYY9, K9J393, K9J5T4
  L-threonyl-[protein] + UDP-N-acetyl-alpha-D-galactosamine = a 3-O-[N-acetyl-alpha-D-galactosaminyl]-L-threonyl-[protein] + UDP + H(+) [RHEA:52424]
  L-seryl-[protein] + UDP-N-acetyl-alpha-D-galactosamine = a 3-O-[N-acetyl-alpha-D-galactosaminyl]-L-seryl-[protein] + UDP + H(+) [RHEA:23956]
Member: dolichyl-phosphate-mannose--protein mannosyltransferase (EC 2.4.1.109). Genes: K9J3L8
  a di-trans,poly-cis-dolichyl beta-D-mannosyl phosphate + L-threonyl-[protein] = 3-O-(alpha-D-mannosyl)-L-threonyl-[protein] + a di-trans,poly-cis-dolichyl phosphate + H(+) [RHEA:53396]
  a di-trans,poly-cis-dolichyl beta-D-mannosyl phosphate + L-seryl-[protein] = 3-O-(alpha-D-mannosyl)-L-seryl-[protein] + a di-trans,poly-cis-dolichyl phosphate + H(+) [RHEA:17377]
Member: D-ribitol-5-phosphate cytidylyltransferase (EC 2.7.7.40). Genes: K9J5C2
  D-ribulose 5-phosphate + CTP + H(+) = CDP-D-ribulose + diphosphate [RHEA:53612]
  D-ribitol 5-phosphate + CTP + H(+) = CDP-L-ribitol + diphosphate [RHEA:12456]
  D-ribose 5-phosphate + CTP + H(+) = CDP-D-ribose + diphosphate [RHEA:53872]
Member. Genes: K9J2A8
  3-O-(alpha-D-mannosyl)-L-threonyl-[protein] + UDP-N-acetyl-alpha-D-glucosamine = 3-O-(N-acetyl-beta-D-glucosaminyl-(1->2)-alpha-D-mannosyl)-L-threonyl-[protein] + UDP + H(+) [RHEA:54128]
Member: 4-galactosyl-N-acetylglucosaminide 3-alpha-L-fucosyltransferase (EC 2.4.1.152). Genes: K9IRZ9
  an N-acetyl-alpha-neuraminyl-(2->3)-beta-D-galactosyl-(1->4)-N-acetyl-beta-D-glucosaminyl derivative + GDP-beta-L-fucose = an alpha-Neu5Ac-(2->3)-beta-D-Gal-(1->4)-[alpha-L-Fuc-(1->3)]-beta-D-GlcNAc derivative + GDP + H(+) [RHEA:56076]
  a beta-D-galactosyl-(1->4)-N-acetyl-beta-D-glucosaminyl derivative + GDP-beta-L-fucose = a beta-D-galactosyl-(1->4)-[alpha-L-fucosyl-(1->3)]-N-acetyl-beta-D-glucosaminyl derivative + GDP + H(+) [RHEA:14257]
  a neolactoside nLc4Cer + GDP-beta-L-fucose = a neolactoside III(3)-alpha-Fuc-nLc4Cer + GDP + H(+) [RHEA:48376]
  an alpha-Neu5Ac-(2->3)-beta-D-Gal-(1->4)-beta-D-GlcNAc-(1->3)-beta-D-Gal-(1->4)-beta-D-GlcNAc derivative + GDP-beta-L-fucose = an alpha-Neu5Ac-(2->3)-beta-D-Gal-(1->4)-beta-D-GlcNAc-(1->3)-beta-D-Gal-(1->4)-[alpha-L-Fuc-(1->3)]-beta-D-GlcNAc derivative + GDP + H(+) [RHEA:68044]
  alpha-D-galactosyl-(1->3)-beta-D-galactosyl-(1->4)-N-acetyl-beta-D-glucosaminyl-(1->3)-beta-D-galactosyl-(1->4)-beta-D-glucosyl-(1<->1')-ceramide + GDP-beta-L-fucose = a neolactoside IV(3)-alpha-Gal,III(3)-alpha-Fuc-nLc4Cer + GDP + H(+) [RHEA:48380]
  alpha-N-glycoloylneuraminosyl-(2->3)-beta-D-galactosyl-(1->4)-N-acetyl-beta-D-glucosaminyl-(1->3)-beta-D-galactosyl-(1->4)-N-acetyl-beta-D-glucosaminyl-(1->3)-beta-D-galactosyl-(1->4)-beta-D-glucosyl-(1<->1')-ceramide + GDP-beta-L-fucose = alpha-N-glycoloylneuraminosyl-(2->3)-beta-D-galactosyl-(1->4)-N-acetyl-beta-D-glucosaminyl-(1->3)-beta-D-galactosyl-(1->4)-[alpha-L-fucosyl-(1->3)]-N-acetyl-beta-D-glucosaminyl-(1->3)-beta-D-galactosyl-(1->4)-beta-D-glucosyl-(1<->1')-ceramide + GDP + H(+) [RHEA:48388]
  beta-D-Gal-(1->4)-beta-D-GlcNAc-(1->3)-beta-D-Gal-(1->4)-D-Glc + GDP-beta-L-fucose = beta-D-Gal-(1->4)-[alpha-L-Fuc-(1->3)]-beta-D-GlcNAc-(1->3)-beta-D-Gal-(1->4)-D-Glc + GDP + H(+) [RHEA:77187]
  an alpha-L-Fuc-(1->2)-beta-D-Gal-(1->4)-beta-D-GlcNAc derivative + GDP-beta-L-fucose = an alpha-L-Fuc-(1->2)-beta-D-Gal-(1->4)-[alpha-L-Fuc-(1->3)]-beta-D-GlcNAc derivative + GDP + H(+) [RHEA:77191]
Member: 4-galactosyl-N-acetylglucosaminide 3-alpha-L-fucosyltransferase (EC 2.4.1.152). Genes: K9IT74
  an N-acetyl-alpha-neuraminyl-(2->3)-beta-D-galactosyl-(1->4)-N-acetyl-beta-D-glucosaminyl derivative + GDP-beta-L-fucose = an alpha-Neu5Ac-(2->3)-beta-D-Gal-(1->4)-[alpha-L-Fuc-(1->3)]-beta-D-GlcNAc derivative + GDP + H(+) [RHEA:56076]
  a beta-D-galactosyl-(1->4)-N-acetyl-beta-D-glucosaminyl derivative + GDP-beta-L-fucose = a beta-D-galactosyl-(1->4)-[alpha-L-fucosyl-(1->3)]-N-acetyl-beta-D-glucosaminyl derivative + GDP + H(+) [RHEA:14257]
  an alpha-Neu5Ac-(2->3)-beta-D-Gal-(1->4)-beta-D-GlcNAc-(1->3)-beta-D-Gal-(1->4)-beta-D-GlcNAc derivative + GDP-beta-L-fucose = an alpha-Neu5Ac-(2->3)-beta-D-Gal-(1->4)-beta-D-GlcNAc-(1->3)-beta-D-Gal-(1->4)-[alpha-L-Fuc-(1->3)]-beta-D-GlcNAc derivative + GDP + H(+) [RHEA:68044]
  an alpha-Neu5Ac-(2->3)-beta-D-Gal-(1->4)-beta-D-GlcNAc6S derivative + GDP-beta-L-fucose = an alpha-Neu5Ac-(2->3)-beta-D-Gal-(1->4)-[alpha-L-Fuc-(1->3)]-beta-D-GlcNAc6S derivative + GDP + H(+) [RHEA:62004]
Member. Genes: K9J3X2
  N(4)-(alpha-D-Man-(1->2)-alpha-D-Man-(1->2)-alpha-D-Man-(1->3)-[alpha-D-Man-(1->2)-alpha-D-Man-(1->3)-[alpha-D-Man-(1->2)-alpha-D-Man-(1->6)]-alpha-D-Man-(1->6)]-beta-D-Man-(1->4)-beta-D-GlcNAc-(1->4)-beta-D-GlcNAc)-L-asparaginyl-[protein] (N-glucan mannose isomer 9A1,2,3B1,2,3) + UDP-alpha-D-glucose = N(4)-(alpha-D-Glc-(1->3)-alpha-D-Man-(1->2)-alpha-D-Man-(1->2)-alpha-D-Man-(1->3)-[alpha-D-Man-(1->2)-alpha-D-Man-(1->3)-[alpha-D-Man-(1->2)-alpha-D-Man-(1->6)]-alpha-D-Man-(1->6)]-beta-D-Man-(1->4)-beta-D-GlcNAc-(1->4)-beta-D-GlcNAc)-L-asparaginyl-[protein] + UDP + H(+) [RHEA:61304]
Member: peptide-O-fucosyltransferase (EC 2.4.1.221). Genes: K9IKW2, K9ILA3
  L-seryl-[protein] + GDP-beta-L-fucose = 3-O-(alpha-L-fucosyl)-L-seryl-[protein] + GDP + H(+) [RHEA:63644]
  L-threonyl-[protein] + GDP-beta-L-fucose = 3-O-(alpha-L-fucosyl)-L-threonyl-[protein] + GDP + H(+) [RHEA:70491]
Member: peptide-O-fucosyltransferase (EC 2.4.1.221). Genes: K9IJJ3
  L-threonyl-[protein] + GDP-beta-L-fucose = 3-O-(alpha-L-fucosyl)-L-threonyl-[protein] + GDP + H(+) [RHEA:70491]
  L-seryl-[protein] + GDP-beta-L-fucose = 3-O-(alpha-L-fucosyl)-L-seryl-[protein] + GDP + H(+) [RHEA:63644]
Member: polyprenal reductase (EC 1.3.1.94); 3-oxo-5alpha-steroid 4-dehydrogenase (NADP(+)) (EC 1.3.1.22). Genes: K9IIP2
  a di-trans,poly-cis-dolichal + NADP(+) = a di-trans,poly-cis-polyprenal + NADPH + H(+) [RHEA:80727]
  a 3-oxo-5alpha-steroid + NADP(+) = a 3-oxo-Delta(4)-steroid + NADPH + H(+) [RHEA:54384]
  17beta-hydroxy-5alpha-androstan-3-one + NADP(+) = testosterone + NADPH + H(+) [RHEA:50820]
  androst-4-ene-3,17-dione + NADPH + H(+) = 5alpha-androstan-3,17-dione + NADP(+) [RHEA:50816]
Other members. Genes: K9IJ90, K9ILB6, K9ILX7, K9INC2, K9IQE2, K9IRX0, K9ITG4, K9ITQ6, K9ITS2, K9IVD1, K9IXD8, K9IY43, K9J179, K9J238
